# Pyrimidine metabolism - Bifidobacterium catenulatum subsp. kashiwanohense JCM 15439 = DSM 21854
KEGG pathway bks00240
Organism: Bifidobacterium catenulatum subsp. kashiwanohense JCM 15439 = DSM 21854 (Prokaryotes > Bacteria > Actinomycetota > Bifidobacterium)
Derived from the reference map by orthology, which does not show that the pathway is active here.
Class: Metabolism > Nucleotide metabolism

## De novo pyrimidine biosynthesis, glutamine (+ PRPP) => UMP (module M00051, complete in this genome)
1. L-Glutamine => Carbamoyl phosphate. 2 ATP + L-Glutamine + HCO3- + H2O <=> 2 ADP + Orthophosphate + L-Glutamate + Carbamoyl phosphate (R00575, EC 6.3.5.5). Catalysed by carbamoyl-phosphate synthase large subunit: BBKW_0601; carbamoyl-phosphate synthase small subunit: BBKW_0600.
2. Carbamoyl phosphate => N-Carbamoyl-L-aspartate. Carbamoyl phosphate + L-Aspartate <=> Orthophosphate + N-Carbamoyl-L-aspartate (R01397, EC 2.1.3.2). Catalysed by aspartate carbamoyltransferase catalytic subunit: BBKW_0889; aspartate carbamoyltransferase regulatory subunit: BBKW_0890.
3. N-Carbamoyl-L-aspartate <=> (S)-Dihydroorotate. (S)-Dihydroorotate + H2O <=> N-Carbamoyl-L-aspartate (R01993, EC 3.5.2.3). Catalysed by dihydroorotase: BBKW_0891.
4. (S)-Dihydroorotate <=> Orotate. (S)-Dihydroorotate + Quinone <=> Orotate + Hydroquinone (R01868, EC 1.3.5.2). Catalysed by dihydroorotate dehydrogenase: BBKW_1566. Alternatively: (S)-Dihydroorotate + NAD+ <=> Orotate + H+ + NADH (R01869, EC 1.3.1.14). Catalysed by dihydroorotate dehydrogenase electron transfer subunit: BBKW_0893; dihydroorotate dehydrogenase (NAD+) catalytic subunit: BBKW_0894.
5. Orotate + 5-Phospho-alpha-D-ribose 1-diphosphate <=> Orotidine 5'-phosphate. Orotidine 5'-phosphate + Diphosphate <=> Orotate + 5-Phospho-alpha-D-ribose 1-diphosphate (R01870, EC 2.4.2.10). Catalysed by orotate phosphoribosyltransferase: BBKW_0895.
6. Orotidine 5'-phosphate => UMP. Orotidine 5'-phosphate <=> UMP + CO2 (R00965, EC 4.1.1.23). Catalysed by orotidine-5'-phosphate decarboxylase: BBKW_0892, BBKW_0602.

## Pyrimidine deoxyribonucleotide biosynthesis, UDP => dTTP (module M00938, partly present)
1. UDP => dUDP. dUDP + Thioredoxin disulfide + H2O <=> Thioredoxin + UDP (R02018, EC 1.17.4.1). Catalysed by ribonucleoside-diphosphate reductase alpha chain: BBKW_0854; ribonucleoside-diphosphate reductase beta chain: BBKW_0855.
2. dUDP <=> dUTP. Reaction R02331. No gene is listed for this step.
3. dUTP => dUMP. dUTP + H2O <=> dUMP + Diphosphate (R02100, EC 3.6.1.23). Catalysed by dUTP diphosphatase: BBKW_1313.
4. dUMP => dTMP. dUMP + 5,10-Methylenetetrahydrofolate <=> Dihydrofolate + dTMP (R02101, EC 2.1.1.45). Catalysed by thymidylate synthase: BBKW_0421.
5. dTMP => dTDP. ATP + dTMP <=> ADP + dTDP (R02094, EC 2.7.4.9). Catalysed by dTMP kinase: BBKW_0165.
6. dTDP <=> dTTP. Reaction R02093. No gene is listed for this step.

## Pyrimidine ribonucleotide biosynthesis, UMP => UDP/UTP,CDP/CTP (module M00052, partly present)
1. UMP <=> UDP. ATP + UMP <=> ADP + UDP (R00158, EC 2.7.4.22). Catalysed by uridylate kinase: BBKW_1120.
2. UDP <=> UTP. Reaction R00156. No gene is listed for this step.
3. UTP => CTP. ATP + UTP + Ammonia <=> ADP + Orthophosphate + CTP (R00571, EC 6.3.4.2). Catalysed by CTP synthase: BBKW_0829. Alternatively: ATP + UTP + L-Glutamine + H2O <=> ADP + Orthophosphate + CTP + L-Glutamate (R00573, EC 6.3.4.2). Catalysed by CTP synthase: BBKW_0829.
4. CTP <=> CDP. Reaction R00570. No gene is listed for this step.

## Further reactions
Uracil => UMP. UMP + Diphosphate <=> Uracil + 5-Phospho-alpha-D-ribose 1-diphosphate (R00966, EC 2.4.2.9). Catalysed by uracil phosphoribosyltransferase: BBKW_0137.
UMP => Uridine. UMP + H2O <=> Uridine + Orthophosphate (R00963, EC 3.1.3.5). Catalysed by 5'-nucleotidase: BBKW_1935.
Uridine <=> Uracil. Uridine + Orthophosphate <=> Uracil + alpha-D-Ribose 1-phosphate (R01876, EC 2.4.2.2). Catalysed by pyrimidine-nucleoside phosphorylase: BBKW_0570.
dUMP => dUDP. ATP + dUMP <=> ADP + dUDP (R02098, EC 2.7.4.9). Catalysed by dTMP kinase: BBKW_0165.
dUMP => Deoxyuridine. dUMP + H2O <=> Deoxyuridine + Orthophosphate (R02102, EC 3.1.3.5). Catalysed by 5'-nucleotidase: BBKW_1935.
Deoxyuridine <=> Uracil. Deoxyuridine + Orthophosphate <=> Uracil + 2-Deoxy-D-ribose 1-phosphate (R02484, EC 2.4.2.2). Catalysed by pyrimidine-nucleoside phosphorylase: BBKW_0570.
dTMP => Thymidine. dTMP + H2O <=> Thymidine + Orthophosphate (R01569, EC 3.1.3.5). Catalysed by 5'-nucleotidase: BBKW_1935.
Thymidine <=> Thymine + 2-Deoxy-D-ribose 1-phosphate. Thymidine + Orthophosphate <=> Thymine + 2-Deoxy-D-ribose 1-phosphate (R01570, EC 2.4.2.2). Catalysed by pyrimidine-nucleoside phosphorylase: BBKW_0570.
dTTP => dTMP. dTTP + H2O <=> dTMP + Diphosphate (R11323, EC 3.6.1.-). Catalysed by nucleoside triphosphate pyrophosphatase: BBKW_1661.
UTP => UMP. UTP + H2O <=> UMP + Diphosphate (R00662, EC 3.6.1.-). Catalysed by nucleoside triphosphate pyrophosphatase: BBKW_1661.
UTP => dUTP. UTP + Formate <=> dUTP + CO2 + H2O (R11635, EC 1.1.98.6). Catalysed by ribonucleoside-triphosphate reductase (formate): BBKW_1512.
CTP => CMP. CTP + H2O <=> CMP + Diphosphate (R00515, EC 3.6.1.-). Catalysed by nucleoside triphosphate pyrophosphatase: BBKW_1661.
Cytosine => Uracil. Cytosine + H2O <=> Uracil + Ammonia (R00974, EC 3.5.4.1). Catalysed by cytosine/creatinine deaminase: BBKW_0640.
Cytosine <=> Cytidine. Cytidine + Orthophosphate <=> Cytosine + alpha-D-Ribose 1-phosphate (R02296, EC 2.4.2.2). Catalysed by pyrimidine-nucleoside phosphorylase: BBKW_0570.
CMP => Cytidine. CMP + H2O <=> Cytidine + Orthophosphate (R00511, EC 3.1.3.5). Catalysed by 5'-nucleotidase: BBKW_1935.
CDP => dCDP. dCDP + Thioredoxin disulfide + H2O <=> Thioredoxin + CDP (R02024, EC 1.17.4.1). Catalysed by ribonucleoside-diphosphate reductase alpha chain: BBKW_0854; ribonucleoside-diphosphate reductase beta chain: BBKW_0855.
dCMP => Deoxycytidine. dCMP + H2O <=> Deoxycytidine + Orthophosphate (R01664, EC 3.1.3.5). Catalysed by 5'-nucleotidase: BBKW_1935.
dCTP => dUTP. dCTP + H2O <=> dUTP + Ammonia (R02325, EC 3.5.4.13). Catalysed by dCTP deaminase: BBKW_1792.
CTP => dCTP. CTP + Formate <=> dCTP + CO2 + H2O (R11636, EC 1.1.98.6). Catalysed by ribonucleoside-triphosphate reductase (formate): BBKW_1512.
5-Methylcytosine => Thymine. 5-Methylcytosine + H2O <=> Thymine + Ammonia (R01411, EC 3.5.4.1). Catalysed by cytosine/creatinine deaminase: BBKW_0640.

## Modules complete in this genome
De novo pyrimidine biosynthesis, glutamine (+ PRPP) => UMP (M00051)
